# MMP12
Organism: Canis lupus familiaris

Receptors in cell-cell communication lists:
1. PLAUR: listed by ConnectomeDB2025; inferred from the human pair; PMID 12195704